EMBL GEMs Alicyclobacillus pomorum DSM 14955: Exchange and demand reactions
Organism: Alicyclobacillus pomorum DSM 14955
190 reactions.

Boundary reactions, extracellular space, both ways: D-Glucose; H2O; 2-Dehydro-D-gluconate; H+; 2-Phosphoglycolate; L-Leucine; 3'-AMP; 3'-cmp; 3'-GMP; 3 Hydroxyphenylacetic acid; 3-Methylbutanoic acid; 3-Oxoadipate; L-alanine-D-glutamate-meso-2,6-diaminoheptanedioate; 3'-UMP; 4-Hydroxybenzaldehyde; Chloride; L-alanine-D-glutamate-meso-2,6-diaminoheptanedioate-D-alanine; 5-Methylthio-D-ribose; Dextrin; L-Arabinose; 4-Aminobutanoate; Acetoacetate; Acetaldehyde; N-Acetyl-D-glucosamine; Acetate; Choline; N-Acetylneuraminate; Phosphate; Adenosine; Inosine; Ammonium; Adenine; Acetamide; L-Malate; D-Alanyl-D-alanine; D-Alanine; L-Glutamine; Glycine; L-Serine; L-Threonine; L-Arginine; Allantoin; Cys-Gly; Maltose; N-Acetyl-D-glucosamine(anhydrous)N-Acetylmuramic acid; D Arabinose; Fe3+; L-Lysine; Ornithine; L-Phenylalanine; Arsenite; Arsenate; Potassium; L-Proline; Beta-Alanine; Cellobiose; Methanol; Butanesulfonate; Butanesulfonate; Butyrate (n-C4:0); Benzaldehyde; Benzoate; Calcium; 1,5-Diaminopentane; Magnesium; Mn2+; Co2+; Zinc; Succinate; Formate; Oxalate; CO2; L-Carnitine; Cytosine; Cu2+; Cu+; O2; L-Glutamate; Cytidine; Deoxyadenosine; Decanoate (n-C10:0); Deoxycytidine; D-Lactate; Deoxyribose; D-Serine; D-Galacturonate; Ethanolamine; Ethanesulfonate; Ethanesulfonate; Ethanol; H2; Fe2+; D-Fructose; Fumarate; Sn-Glycero-3-phosphoethanolamine; D-Galactose; Reduced glutathione; D-Gluconate; D Gluconate; D-Glucuronate; Glycerol 3-phosphate; D-Glyceraldehyde; Glycine betaine; Glycolate; Glycerol; Guanosine; Oxidized glutathione; Hydrogen peroxide; Guanine; Hydrogen sulfide; 3-hydroxycinnamic acid; Hexanesulfonate; L-Histidine; 4-Hydroxyphenylacetate; Hypoxanthine; Taurine; L-Isoleucine; Isethionic acid; Isethionate; Lactose; L-Lactate; D-Malate; Maltoheptaose; D-Mannose; Mannotetraose; Two linked disacharide pentapeptide murein units (uncrosslinked, middle of chain); Two disacharide linked murein units, pentapeptide crosslinked tetrapeptide (A2pm->D-ala) (middle of chain); Two disacharide linked murein units, pentapeptide corsslinked tripeptide (A2pm->A2pm) (middle of chain); Three linked disacharide pentapeptide murein units (uncrosslinked, middle of chain); Three disacharide linked murein units (pentapeptide crosslinked tetrapeptide (A2pm->D-ala) tetrapeptide corsslinked tetrapeptide (A2pm->D-ala)) (middle of chain); Two disacharide linked murein units, tetrapeptide corsslinked tetrapeptide (A2pm->D-ala) (middle of chain); Three disacharide linked murein units (tetrapeptide crosslinked tetrapeptide (A2pm->D-ala) & tetrapeptide corsslinked tetrapeptide (A2pm->D-ala)) (middle of chain); Two linked disacharide pentapeptide and tetrapeptide murein units (uncrosslinked, middle of chain); Two linked disacharide tetrapeptide murein units (uncrosslinked, middle of chain); Two linked disacharide tetrapeptide and tripeptide murein units (uncrosslinked, middle of chain); Two linked disacharide pentapeptide and tripeptide murein units (uncrosslinked, middle of chain); Melibiose; L-Methionine; L Methionine S oxide; L methionine R oxide; D-Mannitol; Undecaprenyl-diphospho-N-acetylmuramoyl-(N-acetylglucosamine)-L-ala-D-glu-meso-2,6-diaminopimeloyl-D-ala-D-ala; Undecaprenyl diphosphate; Methanesulfonate; Nitrite; Nitrate; Nitric oxide; Uridine; Undecaprenyl diphosphate galactose-rhamnose-mannose-abequose-acetyl; Octanoate (n-C8:0).

Boundary reactions, extracellular space, both ways: L Ornithine; Phenylacetic acid; Propionate (n-C3:0); Phenylpropanoate; O-Phospho-L-serine; Putrescine; Pyruvate; Sulfate; Urate; L-Tryptophan; L-Tyrosine; L-Valine; Raffinose; Ribitol; Spermidine; Urea; D-Ribose; Shikimate; Sulfite; Sulfur; Sulfoacetate; Sulfoacetate; L-tartrate; Thiamin; Thymidine; Toluene; Trehalose; Thiosulfate; Undecaprenyl phosphate; Uracil; Vanillate; Xanthine; Xanthosine.

Boundary reactions, cytosol, leaves the system: P-Cresol; 4-Hydroxy-benzyl alcohol; 5'-deoxyribose; Aminoacetaldehyde; Heme O; Lipoate (protein bound); Siroheme.